Organism: Aspergillus flavus NRRL3357. Proteins placed by automatic annotation (unreviewed entries).

Sub-pathway: dUMP from dCTP (dUTP route)
Step 2 of 2: dUTP diphosphatase (EC 3.6.1.23). Genes: F9C07_811 (B8MY92)
  dUTP + H2O = dUMP + diphosphate + H(+) [RHEA:10248]

Pathway: dUMP biosynthesis (pyrimidine metabolism) in Aspergillus flavus NRRL3357.
